Pathway: Pentose phosphate pathway - Conexibacter woesei
KEGG pathway cwo00030
Organism: Conexibacter woesei (Prokaryotes > Bacteria > Actinomycetota > Conexibacter)
The steps and any description are KEGG's general ones. This genome's genes are matched to them by orthology.
Class: Metabolism > Carbohydrate metabolism

The pentose phosphate pathway is a process of glucose turnover that produces NADPH as reducing equivalents and pentoses as essential parts of nucleotides. There are two different phases in the pathway. One is irreversible oxidative phase in which glucose-6P is converted to ribulose-5P by oxidative decarboxylation, and NADPH is generated. The other is reversible non-oxidative phase in which phosphorylated sugars are interconverted to generate xylulose-5P, ribulose-5P, and ribose-5P. Phosphoribosyl pyrophosphate (PRPP) formed from ribose-5P is an activated compound used in the biosynthesis of histidine and purine/pyrimidine nucleotides. This pathway map also shows the Entner-Doudoroff pathway where 6-P-gluconate is dehydrated and then cleaved into pyruvate and glyceraldehyde-3P.

## Pentose phosphate pathway (Pentose phosphate cycle) (module M00004, complete in this genome)
(1) beta-D-Glucose 6-phosphate => D-Glucono-1,5-lactone 6-phosphate. beta-D-Glucose 6-phosphate + NADP+ <=> D-Glucono-1,5-lactone 6-phosphate + NADPH + H+ (R02736, EC 1.1.1.363, 1.1.1.49). Catalysed by glucose-6-phosphate 1-dehydrogenase: Cwoe_1220, Cwoe_2510, Cwoe_4949. Alternatively: beta-D-Glucose 6-phosphate + NAD+ <=> D-Glucono-1,5-lactone 6-phosphate + NADH + H+ (R10907, EC 1.1.1.363). Catalysed by glucose-6-phosphate 1-dehydrogenase: Cwoe_1220, Cwoe_2510, Cwoe_4949.
(2) D-Glucono-1,5-lactone 6-phosphate => 6-Phospho-D-gluconate. D-Glucono-1,5-lactone 6-phosphate + H2O <=> 6-Phospho-D-gluconate (R02035, EC 3.1.1.31). Catalysed by 6-phosphogluconolactonase: Cwoe_4692.
(3) 6-Phospho-D-gluconate => D-Ribulose 5-phosphate. 6-Phospho-D-gluconate + NADP+ <=> D-Ribulose 5-phosphate + CO2 + NADPH + H+ (R01528, EC 1.1.1.44). Catalysed by 6-phosphogluconate dehydrogenase: Cwoe_2511, Cwoe_4301. Alternatively: 6-Phospho-D-gluconate + NAD+ <=> D-Ribulose 5-phosphate + CO2 + NADH + H+ (R10221, EC 1.1.1.343). Catalysed by 6-phosphogluconate dehydrogenase: Cwoe_2511, Cwoe_4301.
(4) D-Ribulose 5-phosphate <=> D-Xylulose 5-phosphate (R01529, EC 5.1.3.1). Catalysed by ribulose-phosphate 3-epimerase: Cwoe_3720.
(5) From the product of step 3: D-Ribulose 5-phosphate <=> D-Ribose 5-phosphate. D-Ribose 5-phosphate <=> D-Ribulose 5-phosphate (R01056, EC 5.3.1.6). Catalysed by ribose 5-phosphate isomerase B: Cwoe_0621, Cwoe_3169, Cwoe_4630, Cwoe_4690.
(6) D-Ribose 5-phosphate + D-Xylulose 5-phosphate <=> Sedoheptulose 7-phosphate + D-Glyceraldehyde 3-phosphate. Sedoheptulose 7-phosphate + D-Glyceraldehyde 3-phosphate <=> D-Ribose 5-phosphate + D-Xylulose 5-phosphate (R01641, EC 2.2.1.1). Catalysed by transketolase: Cwoe_0103.
(7) Sedoheptulose 7-phosphate + D-Glyceraldehyde 3-phosphate <=> D-Erythrose 4-phosphate + D-Fructose 6-phosphate (R08575, EC 2.2.1.2). Catalysed by transaldolase: Cwoe_3795, Cwoe_5472; transaldolase / glucose-6-phosphate isomerase: Cwoe_4691.
(8) D-Erythrose 4-phosphate + D-Xylulose 5-phosphate <=> D-Fructose 6-phosphate + D-Glyceraldehyde 3-phosphate. D-Fructose 6-phosphate + D-Glyceraldehyde 3-phosphate <=> D-Erythrose 4-phosphate + D-Xylulose 5-phosphate (R01067, EC 2.2.1.1). Catalysed by transketolase: Cwoe_0103.
(9) D-Fructose 6-phosphate <=> alpha-D-Glucose 6-phosphate. alpha-D-Glucose 6-phosphate <=> D-Fructose 6-phosphate (R13199, EC 5.3.1.9). Catalysed by transaldolase / glucose-6-phosphate isomerase: Cwoe_4691; glucose/mannose-6-phosphate isomerase: Cwoe_4612.
(10) alpha-D-Glucose 6-phosphate <=> beta-D-Glucose 6-phosphate (R02739, EC 5.3.1.9). Catalysed by transaldolase / glucose-6-phosphate isomerase: Cwoe_4691; glucose/mannose-6-phosphate isomerase: Cwoe_4612.

## Further reactions
  D-Fructose 6-phosphate => D-Fructose 1,6-bisphosphate. ATP + D-Fructose 6-phosphate <=> ADP + D-Fructose 1,6-bisphosphate (R00756, EC 2.7.1.11). Catalysed by ATP-dependent phosphofructokinase / diphosphate-dependent phosphofructokinase: Cwoe_2862.
  D-Fructose 1,6-bisphosphate <=> D-Glyceraldehyde 3-phosphate. D-Fructose 1,6-bisphosphate <=> Glycerone phosphate + D-Glyceraldehyde 3-phosphate (R01068, EC 4.1.2.13). Catalysed by fructose-bisphosphate aldolase, class I: Cwoe_0362.
  2-Dehydro-3-deoxy-6-phospho-D-gluconate <=> D-Glyceraldehyde 3-phosphate + Pyruvate (R05605, EC 4.1.2.14). Catalysed by 2-dehydro-3-deoxyphosphogluconate aldolase / (4S)-4-hydroxy-2-oxoglutarate aldolase: Cwoe_2941, Cwoe_2976, Cwoe_3830, Cwoe_4677.
  D-Ribose 5-phosphate <=> 5-Phospho-alpha-D-ribose 1-diphosphate. ATP + D-Ribose 5-phosphate <=> AMP + 5-Phospho-alpha-D-ribose 1-diphosphate (R01049, EC 2.7.6.1). Catalysed by ribose-phosphate pyrophosphokinase: Cwoe_5250.
  2-Dehydro-3-deoxy-D-gluconate => 2-Dehydro-3-deoxy-6-phospho-D-gluconate. ATP + 2-Dehydro-3-deoxy-D-gluconate <=> ADP + 2-Dehydro-3-deoxy-6-phospho-D-gluconate (R01541, EC 2.7.1.45). Catalysed by 2-dehydro-3-deoxygluconokinase: Cwoe_4676.
  D-Xylulose 5-phosphate => D-Glyceraldehyde 3-phosphate. D-Xylulose 5-phosphate + Orthophosphate <=> Acetyl phosphate + D-Glyceraldehyde 3-phosphate + H2O (R01621, EC 4.1.2.9). Catalysed by xylulose-5-phosphate/fructose-6-phosphate phosphoketolase: Cwoe_4985.
  D-Fructose 6-phosphate <=> D-Fructose 1,6-bisphosphate. Diphosphate + D-Fructose 6-phosphate <=> Orthophosphate + D-Fructose 1,6-bisphosphate (R00764, EC 2.7.1.90). Catalysed by ATP-dependent phosphofructokinase / diphosphate-dependent phosphofructokinase: Cwoe_2862.
  D-Fructose 1,6-bisphosphate => D-Fructose 6-phosphate. D-Fructose 1,6-bisphosphate + H2O <=> D-Fructose 6-phosphate + Orthophosphate (R00762, EC 3.1.3.11). Catalysed by fructose-1,6-bisphosphatase II: Cwoe_4688.
  alpha-D-Glucose 6-phosphate <=> beta-D-Fructose 6-phosphate (R02740, EC 5.3.1.9). Catalysed by transaldolase / glucose-6-phosphate isomerase: Cwoe_4691; glucose/mannose-6-phosphate isomerase: Cwoe_4612.
  D-Glucono-1,5-lactone => D-Gluconic acid. D-Glucono-1,5-lactone + H2O <=> D-Gluconic acid (R01519, EC 3.1.1.17). Catalysed by gluconolactonase: Cwoe_2741.
  D-Ribose <=> D-Ribose 5-phosphate. ATP + D-Ribose <=> ADP + D-Ribose 5-phosphate (R01051, EC 2.7.1.15). Catalysed by ribokinase: Cwoe_1085, Cwoe_1176.
  alpha-D-Ribose 1-phosphate <=> D-Ribose 5-phosphate (R01057, EC 5.4.2.7). Catalysed by phosphopentomutase: Cwoe_3091.
  beta-D-Glucose <=> D-Glucono-1,5-lactone. beta-D-Glucose + NAD+ <=> D-Glucono-1,5-lactone + NADH + H+ (R01520, EC 1.1.1.47). Catalysed by glucose 1-dehydrogenase: Cwoe_1554, Cwoe_2104.
  beta-D-Glucose <=> D-Glucono-1,5-lactone. beta-D-Glucose + NADP+ <=> D-Glucono-1,5-lactone + NADPH + H+ (R01521, EC 1.1.1.47). Catalysed by glucose 1-dehydrogenase: Cwoe_1554, Cwoe_2104.
  2-Deoxy-D-ribose 1-phosphate <=> 2-Deoxy-D-ribose 5-phosphate (R02749, EC 5.4.2.7). Catalysed by phosphopentomutase: Cwoe_3091.
  Deoxyribose <=> 2-Deoxy-D-ribose 5-phosphate. 2-Deoxy-D-ribose 5-phosphate + ADP <=> Deoxyribose + ATP (R02750, EC 2.7.1.15). Catalysed by ribokinase: Cwoe_1085, Cwoe_1176.

## Compounds on the reference map, across all species
Pyruvate; D-Glucose; D-Fructose 6-phosphate; D-Ribose 5-phosphate; D-Glyceraldehyde 3-phosphate; 5-Phospho-alpha-D-ribose 1-diphosphate; D-Ribose; 3-Phospho-D-glycerate; D-Glucono-1,5-lactone; D-Ribulose 5-phosphate; 2-Dehydro-3-deoxy-D-gluconate; beta-D-Glucose; D-Xylulose 5-phosphate; D-Gluconic acid; D-Glycerate; D-Erythrose 4-phosphate; 6-Phospho-D-gluconate; D-Fructose 1,6-bisphosphate; D-Glyceraldehyde; alpha-D-Ribose 1-phosphate; 2-Phospho-D-glycerate; alpha-D-Glucose 6-phosphate; 2-Deoxy-D-ribose 1-phosphate; 2-Deoxy-D-ribose 5-phosphate; D-Ribose 1,5-bisphosphate; beta-D-Glucose 6-phosphate; D-Ribulose 1,5-bisphosphate; 6-Phospho-2-dehydro-D-gluconate; D-Glucono-1,5-lactone 6-phosphate; Deoxyribose; Sedoheptulose; 2-Amino-2-deoxy-D-gluconate; 2-Dehydro-3-deoxy-6-phospho-D-gluconate; Sedoheptulose 7-phosphate; D-arabino-Hex-3-ulose 6-phosphate; 2-Keto-D-gluconic acid; D-Glucosaminate-6-phosphate

## Modules complete in this genome
  Pentose phosphate pathway (Pentose phosphate cycle) (M00004)
  PRPP biosynthesis, ribose-5P => PRPP (M00005)
  Pentose phosphate pathway, oxidative phase, glucose-6P => ribulose-5P (M00006)
  Pentose phosphate pathway, non-oxidative phase, fructose-6P => ribose-5P (M00007)

## Related pathways
  Glycolysis / Gluconeogenesis; Pentose and glucuronate interconversions; Galactose metabolism; Purine metabolism; Pyrimidine metabolism; Histidine metabolism; Glyoxylate and dicarboxylate metabolism; Vitamin B6 metabolism
